A KEGG organism pathway
Organism: Imperialibacter roseus (Prokaryotes > Bacteria > Bacteroidota > Imperialibacter)
Projected from a reference pathway through KEGG orthologs, so not all of it need apply to this organism.
Only part of this genome's gene assignments is listed here.

[Reaction sequence 1 (genes listed for only part of it)]
Step 1: Pyruvate => (S)-2-Acetolactate. (S)-2-Acetolactate + CO2 <=> 2 Pyruvate (R00226, EC 2.2.1.6). Catalysed by acetolactate synthase I/II/III large subunit: ilvB (RT717_15825); acetolactate synthase I/III small subunit: ilvN (RT717_15830).
Step 2: (S)-2-Acetolactate <=> 3-Hydroxy-3-methyl-2-oxobutanoic acid (R05071, EC 1.1.1.86). Catalysed by ketol-acid reductoisomerase: ilvC (RT717_15835).
Step 3: 3-Hydroxy-3-methyl-2-oxobutanoic acid <=> (R)-2,3-Dihydroxy-3-methylbutanoate. (R)-2,3-Dihydroxy-3-methylbutanoate + NADP+ <=> 3-Hydroxy-3-methyl-2-oxobutanoic acid + NADPH + H+ (R04440, EC 1.1.1.86). Catalysed by ketol-acid reductoisomerase: ilvC.
Alternative to steps 2-3: (S)-2-Acetolactate => (R)-2,3-Dihydroxy-3-methylbutanoate. (R)-2,3-Dihydroxy-3-methylbutanoate + NADP+ <=> (S)-2-Acetolactate + NADPH + H+ (R04439, EC 1.1.1.86). Catalysed by ketol-acid reductoisomerase: ilvC.
Step 4: (R)-2,3-Dihydroxy-3-methylbutanoate => 3-Methyl-2-oxobutanoic acid. (R)-2,3-Dihydroxy-3-methylbutanoate <=> 3-Methyl-2-oxobutanoic acid + H2O (R04441, EC 4.2.1.9). Catalysed by dihydroxy-acid dehydratase: ilvD (RT717_15820).
Step 5: 3-Methyl-2-oxobutanoic acid => L-Valine. Reaction R01214.
Step 6: New starting compound: 2-Oxobutanoate => (S)-2-Aceto-2-hydroxybutanoate. Pyruvate + 2-Oxobutanoate <=> (S)-2-Aceto-2-hydroxybutanoate + CO2 (R08648, EC 2.2.1.6). Catalysed by acetolactate synthase I/II/III large subunit: ilvB; acetolactate synthase I/III small subunit: ilvN.
Step 7: (S)-2-Aceto-2-hydroxybutanoate <=> (R)-3-Hydroxy-3-methyl-2-oxopentanoate (R05069, EC 1.1.1.86). Catalysed by ketol-acid reductoisomerase: ilvC.
Step 8: (R)-3-Hydroxy-3-methyl-2-oxopentanoate <=> (R)-2,3-Dihydroxy-3-methylpentanoate. (R)-2,3-Dihydroxy-3-methylpentanoate + NADP+ <=> (R)-3-Hydroxy-3-methyl-2-oxopentanoate + NADPH + H+ (R05068, EC 1.1.1.86). Catalysed by ketol-acid reductoisomerase: ilvC.
Step 9: (R)-2,3-Dihydroxy-3-methylpentanoate => (S)-3-Methyl-2-oxopentanoic acid. (R)-2,3-Dihydroxy-3-methylpentanoate <=> (S)-3-Methyl-2-oxopentanoic acid + H2O (R05070, EC 4.2.1.9). Catalysed by dihydroxy-acid dehydratase: ilvD.
Step 10: (S)-3-Methyl-2-oxopentanoic acid => L-Isoleucine. Reaction R02199.

[Reaction sequence 2]
Step 1: Pyruvate => (R)-2-Methylmalate. Acetyl-CoA + Pyruvate + H2O <=> (R)-2-Methylmalate + CoA (R07399, EC 2.3.3.21). Catalysed by (R)-citramalate synthase: RT717_06050.
Step 2: (R)-2-Methylmalate => 2-Methylmaleate. (R)-2-Methylmalate <=> 2-Methylmaleate + H2O (R03896, EC 4.2.1.35). Catalysed by 3-isopropylmalate/(R)-2-methylmalate dehydratase large subunit: leuC (RT717_06040); 3-isopropylmalate/(R)-2-methylmalate dehydratase small subunit: leuD (RT717_06045).
Step 3: 2-Methylmaleate => D-erythro-3-Methylmalate. 2-Methylmaleate + H2O <=> D-erythro-3-Methylmalate (R03898, EC 4.2.1.35). Catalysed by 3-isopropylmalate/(R)-2-methylmalate dehydratase large subunit: leuC; 3-isopropylmalate/(R)-2-methylmalate dehydratase small subunit: leuD.
Step 4: D-erythro-3-Methylmalate => 2-Oxobutanoate. 2-Oxobutanoate + CO2 + NADH + H+ <=> D-erythro-3-Methylmalate + NAD+ (R00994, EC 1.1.1.85). Catalysed by 3-isopropylmalate dehydrogenase: leuB (RT717_06055).

[Reaction sequence 3]
Step 1: 3-Methyl-2-oxobutanoic acid + Acetyl-CoA => alpha-Isopropylmalate. alpha-Isopropylmalate + CoA <=> Acetyl-CoA + 3-Methyl-2-oxobutanoic acid + H2O (R01213, EC 2.3.3.13). Catalysed by 2-isopropylmalate synthase: RT717_21810.
Step 2: alpha-Isopropylmalate <=> (2R,3S)-3-Isopropylmalate. alpha-Isopropylmalate <=> 2-Isopropylmaleate + H2O (R03968, EC 4.2.1.33). Catalysed by 3-isopropylmalate/(R)-2-methylmalate dehydratase large subunit: leuC; 3-isopropylmalate/(R)-2-methylmalate dehydratase small subunit: leuD. Then: (2R,3S)-3-Isopropylmalate <=> 2-Isopropylmaleate + H2O (R04001, EC 4.2.1.33). Catalysed by 3-isopropylmalate/(R)-2-methylmalate dehydratase large subunit: leuC; 3-isopropylmalate/(R)-2-methylmalate dehydratase small subunit: leuD.
Step 3: (2R,3S)-3-Isopropylmalate => 4-Methyl-2-oxopentanoate. (2R,3S)-3-Isopropylmalate + NAD+ <=> (2S)-2-Isopropyl-3-oxosuccinate + NADH + H+ (R04426, EC 1.1.1.85). Catalysed by 3-isopropylmalate dehydrogenase: leuB. Then: 4-Methyl-2-oxopentanoate + CO2 <=> (2S)-2-Isopropyl-3-oxosuccinate (R01652). Non-enzymatic.

[Further reactions]
L-Threonine => 2-Oxobutanoate. L-Threonine <=> 2-Oxobutanoate + Ammonia (R00996, EC 4.3.1.19). Catalysed by threonine dehydratase: ilvA (RT717_15840).
3-Methyl-2-oxobutanoic acid => L-Valine. L-Valine + H2O + NAD+ <=> 3-Methyl-2-oxobutanoic acid + Ammonia + NADH + H+ (R01434, EC 1.4.1.9). Catalysed by leucine dehydrogenase: RT717_26120.
(S)-3-Methyl-2-oxopentanoic acid => L-Isoleucine. L-Isoleucine + NAD+ + H2O <=> (S)-3-Methyl-2-oxopentanoic acid + Ammonia + NADH + H+ (R02196, EC 1.4.1.9). Catalysed by leucine dehydrogenase: RT717_26120.
L-Leucine <=> 4-Methyl-2-oxopentanoate. L-Leucine + H2O + NAD+ <=> 4-Methyl-2-oxopentanoate + Ammonia + NADH + H+ (R01088, EC 1.4.1.9). Catalysed by leucine dehydrogenase: RT717_26120.

This pathway is Valine, leucine and isoleucine biosynthesis - Imperialibacter roseus.
KEGG pathway iro00290
Class: Metabolism > Amino acid metabolism

[Modules complete in this genome]
Valine/isoleucine biosynthesis, pyruvate => valine / 2-oxobutanoate => isoleucine (M00019)
Isoleucine biosynthesis, pyruvate => 2-oxobutanoate (M00535)
Isoleucine biosynthesis, threonine => 2-oxobutanoate => isoleucine (M00570)
Leucine biosynthesis, 2-oxoisovalerate => 2-oxoisocaproate (M00432)
